Coenzyme A biosynthesis in Pseudonocardia broussonetiae

Class: Cofactor biosynthesis. Proteins placed by automatic annotation (unreviewed entries).

Sub-pathway: CoA from (R)-pantothenate
Step 1 of 5: pantothenate kinase (EC 2.7.1.33). Genes: coaX (HOP40_09570, A0A6M6JG46), coaA (HOP40_25290, A0A6M6JL26)
  (R)-pantothenate + ATP = (R)-4'-phosphopantothenate + ADP + H(+) [RHEA:16373]
Step 3 of 5: phosphopantothenoylcysteine decarboxylase (EC 4.1.1.36); phosphopantothenate--cysteine ligase (CTP) (EC 6.3.2.5). Genes: coaBC (HOP40_24020, A0A6M6JMN5)
  N-[(R)-4-phosphopantothenoyl]-L-cysteine + H(+) = (R)-4'-phosphopantetheine + CO2 [RHEA:16793]
  (R)-4'-phosphopantothenate + L-cysteine + CTP = N-[(R)-4-phosphopantothenoyl]-L-cysteine + CMP + diphosphate + H(+) [RHEA:19397]
Step 4 of 5: pantetheine-phosphate adenylyltransferase (EC 2.7.7.3). Genes: coaD (HOP40_34310, A0A6M6JSJ5)
  (R)-4'-phosphopantetheine + ATP + H(+) = 3'-dephospho-CoA + diphosphate [RHEA:19801]
Step 5 of 5: dephospho-CoA kinase (EC 2.7.1.24). Genes: coaE (HOP40_28065, A0A6M6JRV0)
  3'-dephospho-CoA + ATP = ADP + CoA + H(+) [RHEA:18245]
